Pathway: Ascorbate and aldarate metabolism - Bacteroides helcogenes
KEGG pathway bhl00053
Organism: Bacteroides helcogenes (Prokaryotes > Bacteria > Bacteroidota > Bacteroides)
Projected from a reference pathway through KEGG orthologs, so not all of it need apply to this organism.
Class: Metabolism > Carbohydrate metabolism

## UDP-GlcA/GalA biosynthesis, UDP-Glc => UDP-GlcA => UDP-GalA (module M00999, complete in this genome)
1) UDP-glucose => UDP-glucuronate. UDP-glucose + H2O + 2 NAD+ <=> UDP-glucuronate + 2 NADH + 2 H+ (R00286, EC 1.1.1.22). Catalysed by UDPglucose 6-dehydrogenase: Bache_2331.
2) UDP-glucuronate <=> UDP-D-galacturonate (R01385, EC 5.1.3.6). Catalysed by UDP-glucuronate 4-epimerase: Bache_0967.

## Modules complete in this genome
UDP-GlcA/GalA biosynthesis, UDP-Glc => UDP-GlcA => UDP-GalA (M00999)
